3,4-dihydroxybenzoate biosynthesis in Mesorhizobium amorphae CCNWGS0123

Class: Aromatic compound metabolism. Proteins placed by automatic annotation (unreviewed entries).

Sub-pathway: 3,4-dihydroxybenzoate from 3-dehydroquinate
Step 2 of 2: 3-dehydroshikimate dehydratase (EC 4.2.1.118). Genes: MEA186_34374 (G6YLI7)
  3-dehydroshikimate = 3,4-dihydroxybenzoate + H2O [RHEA:24848]
